One subsystem of EMBL GEMs Sphingobium cloacae NBRC 102517, a genome-scale metabolic model of Sphingobium cloacae NBRC 102517: 17 reactions and 15 genes.
The model file names no subsystems; reactions are grouped by the subsystem or pathway that their identifiers have in BiGG, VMH, KEGG or MetaCyc, so a group may be only a fragment of its pathway.

reaction | equation | compartment | EC | gene rule | PMID
Homoserine O trans acetylase | Acetyl-CoA + L-Homoserine <-> CoA + O Acetyl L homoserine | cytosol | 2.3.1.31 | WP_066517835.1 or WP_083949070.1 or (WP_066517835.1 and WP_066517838.1) | -
O acetylhomoserine  thiol  lyase | Hydrogen sulfide + O Acetyl L homoserine -> Acetate + H+ + L-Homocysteine | cytosol | 2.5.1.49 | WP_083949070.1 | -
Adenosylhomocysteinase | S-Adenosyl-L-homocysteine + H2O <-> Adenosine + L-Homocysteine | cytosol | 3.3.1.1 | WP_066513947.1 | -
Methionine synthase | 5-Methyltetrahydrofolate + L-Homocysteine -> H+ + L-Methionine + 5,6,7,8-Tetrahydrofolate | cytosol | 2.1.1.13 | WP_066516703.1 | -
Methionine adenosyltransferase | ATP + H2O + L-Methionine -> S-Adenosyl-L-methionine + Phosphate + Diphosphate | cytosol | 2.5.1.6 | WP_066514704.1 | -
Cytosine 5 methyltransferase | S-Adenosyl-L-methionine + Cytosine <-> S-Adenosyl-L-homocysteine + H+ + 5-Methylcytosine | cytosol | 2.1.1.37 | - | -
S-adenosylhomocysteine nucleosidase | S-Adenosyl-L-homocysteine + H2O -> Adenine + S-Ribosyl-L-homocysteine | cytosol | 3.2.2.9 | WP_066515146.1 | -
Methionine g lyase | H2O + L-Methionine -> 2-Oxobutanoate + Ammonium + Methanethiol | cytosol | 4.4.1.11 | WP_066517157.1 | -
Methionine oxidation (spontaneous) | Hydrogen peroxide + L-Methionine -> H2O + L-Methionine Sulfoxide | cytosol | - | none (spontaneous) | -
L-methionine-S-oxide reductase | L-Methionine Sulfoxide + Reduced thioredoxin -> H2O + L-Methionine + Oxidized thioredoxin | cytosol | 1.8.4.14 | WP_066520178.1 or (WP_066513961.1 and WP_066520178.1) or (WP_066516356.1 and WP_066520178.1) | -
Methionine oxidation 2 (spontaneous) | Hydrogen peroxide + L-Methionine -> H2O + L-methionine-R-sulfoxide | cytosol | - | none (spontaneous) | -
L-methionine-R-sulfoxide reductase | L-methionine-R-sulfoxide + Reduced thioredoxin -> H2O + L-Methionine + Oxidized thioredoxin | cytosol | 1.8.4.14 | WP_066517194.1 or WP_066520178.1 or (WP_066513961.1 and WP_066517194.1) or (WP_066516356.1 and WP_066517194.1) or (WP_066517194.1 and WP_066517299.1) | -
METS | 5-Methyltetrahydrofolate + L-Homocysteine -> L-Methionine + 5,6,7,8-Tetrahydrofolate | cytosol | 2.1.1.13 | WP_066516703.1 | -
Homoserine O-succinyltransferase | L-Homoserine + Succinyl-CoA -> CoA + O-Succinyl-L-homoserine | cytosol | 2.3.1.46 | - | -
O-succinylhomoserine lyase (L-cysteine) | L-Cysteine + O-Succinyl-L-homoserine -> L-Cystathionine + H+ + Succinate | cytosol | 2.5.1.48 | WP_066518221.1 or WP_083949070.1 | -
Cystathionine b-lyase | L-Cystathionine + H2O -> L-Homocysteine + Ammonium + Pyruvate | cytosol | 4.4.1.8 | WP_066518193.1 or WP_083949070.1 | -
O-succinylhomoserine lyase (H2S) | Hydrogen sulfide + O-Succinyl-L-homoserine -> H+ + L-Homocysteine + Succinate | cytosol | 2.5.1.48 | WP_083949070.1 | -

Subsystem: Methionine Metabolism